Organism: Bartonella rattimassiliensis 15908. Proteins placed by automatic annotation (unreviewed entries).

Sub-pathway: dUMP from dCTP (dUTP route)
Step 2 of 2: dUTP diphosphatase (EC 3.6.1.23). Genes: dut (MCY_00089, J0ZHX1)
  dUTP + H2O = dUMP + diphosphate + H(+) [RHEA:10248]

Pathway: dUMP biosynthesis (pyrimidine metabolism) in Bartonella rattimassiliensis 15908.
